# GABAergic synapse - Oryx dammah (scimitar-horned oryx)
KEGG pathway oda04727
Organism: Oryx dammah (scimitar-horned oryx) (Eukaryotes > Animals > Mammals > Artiodactyla)
The steps and any description are KEGG's general ones. This genome's genes are matched to them by orthology.
Class: Organismal Systems > Nervous system

Gamma aminobutyric acid (GABA) is the most abundant inhibitory neurotransmitter in the mammalian central nervous system (CNS). When released in the synaptic cleft, GABA binds to three major classes of receptors: GABAA, GABAB, and GABAC receptors. GABAA and GABAC receptors are ionotropic and mediate fast GABA responses by triggering chloride channel openings, while GABAB receptors are metabotropic and mediate slower GABA responses by activating G-proteins and influencing second messenger systems. GABAA receptors, the major sites for fast inhibitory neurotransmission in the CNS, are regulated by phosphorylation mechanisms, affecting both their functional properties and their cell surface mobility and trafficking. GABA release by the presynaptic terminal is negatively regulated by GABAB autoreceptors, and is cleared from the extracellular space by GABA transporters (GATs) located either on the presynaptic terminal or neighboring glial cells.

[Interactions and regulation (reference wiring, genes placed by orthology)]
- TRAK2 binds GABRA3 group (GABRA3, GABRA5, GABRA2, GABRA4, GABRA1, GABRA6, GABRB3, GABRB1, GABRB2, GABRD, GABRE, GABRG3, GABRG1, GABRG2, GABRP, GABRQ).
- GABRA3 group binds PLCL1.
- GABRA3 group binds HAP1.
- GABARAPL1/GABARAPL2/GABARAP binds GABRA3 group.
- GABRA3 group binds NSF.
- 4-Aminobutanoate activates GABBR2/GABBR1, GABRA3 group and GABRR3/GABRR2/GABRR1.
- GABBR2/GABBR1 activates GNAI1 group (GNAI1, GNAI2, GNAI3, GNAO1, GNB1, GNB2, GNB3, GNB4, GNB5, GNG2, GNG3, GNG5, GNG7, GNG10, GNG11, GNG14, GNG12, GNG13, GNGT1, GNGT2, 120860493 [GNG4], 120865418 [GNG4]).
- GNAI1 group inhibits ADCY1 group (ADCY1, ADCY2, ADCY3, ADCY4, ADCY5, ADCY7, ADCY8, ADCY9, 120861292 [ADCY6], 120858160 [ADCY6]) and CACNA1A/CACNA1B.
- ADCY1 group activates 3',5'-Cyclic AMP.
- 3',5'-Cyclic AMP activates PRKACA/PRKACB.
- GABRA3 group binds GPHN.
- GNAI1 group activates 120880571 [KCNJ6].
- GNAI1 group inhibits CACNA1A group (CACNA1A, CACNA1B, CACNA1C, CACNA1D, CACNA1F, CACNA1S).

[Genes]
- 120861341: sodium-coupled neutral amino acid transporter 1 [K14990]
- 120857923: sodium-coupled neutral amino acid transporter 1 [K14990]
- 120861340: sodium-coupled neutral amino acid transporter 2 isoform X1 [K14207]
- 120857925: sodium-coupled neutral amino acid transporter 2 isoform X1 [K14207]
- GLS (120854685): glutaminase kidney isoform, mitochondrial isoform X1 [K01425; EC 3.5.1.2]
- GLS2 (120857455): glutaminase liver isoform, mitochondrial isoform X1 [K01425; EC 3.5.1.2]
- 120880876: glutamate decarboxylase [K01580; EC 4.1.1.15]
- GAD2 (120869304): glutamate decarboxylase 2 [K01580; EC 4.1.1.15]
- GAD1 (120854913): glutamate decarboxylase 1 [K01580; EC 4.1.1.15]
- SLC32A1 (120869211): vesicular inhibitory amino acid transporter [K15015]
- ABAT (120855550): 4-aminobutyrate aminotransferase, mitochondrial [K13524; EC 2.6.1.19, 2.6.1.22]
- GABRA3 (120881794): gamma-aminobutyric acid receptor subunit alpha-3 [K05175]
- GABRA5 (120875274): gamma-aminobutyric acid receptor subunit alpha-5 [K05175]
- GABRA2 (120862085): gamma-aminobutyric acid receptor subunit alpha-2 isoform X1 [K05175]
- GABRA4 (120862088): gamma-aminobutyric acid receptor subunit alpha-4 [K05175]
- GABRA1 (120863342): gamma-aminobutyric acid receptor subunit alpha-1 [K05175]
- GABRA6 (120863343): gamma-aminobutyric acid receptor subunit alpha-6 [K05175]
- GABRB3 (120875278): gamma-aminobutyric acid receptor subunit beta-3 [K05181]
- GABRB1 (120862089): gamma-aminobutyric acid receptor subunit beta-1 [K05181]
- GABRB2 (120863344): gamma-aminobutyric acid receptor subunit beta-2 isoform X1 [K05181]
- GABRG3 (120875379): gamma-aminobutyric acid receptor subunit gamma-3 [K05186]
- GABRG1 (120862084): gamma-aminobutyric acid receptor subunit gamma-1 [K05186]
- GABRG2 (120863341): gamma-aminobutyric acid receptor subunit gamma-2 isoform X1 [K05186]
- GABRD (120880621): gamma-aminobutyric acid receptor subunit delta [K05184]
- GABRE (120881793): gamma-aminobutyric acid receptor subunit epsilon [K05185]
- GABRQ (120881812): gamma-aminobutyric acid receptor subunit theta [K05192]
- GABRP (120879686): gamma-aminobutyric acid receptor subunit pi [K05189]
- PRKACA (120864090): cAMP-dependent protein kinase catalytic subunit alpha [K04345; EC 2.7.11.11]
- PRKACB (120856949): cAMP-dependent protein kinase catalytic subunit beta isoform X1 [K04345; EC 2.7.11.11]
- SRC (120868632): proto-oncogene tyrosine-protein kinase Src [K05704; EC 2.7.10.2]
- PRKCA (120866588): protein kinase C alpha type isoform X1 [K02677; EC 2.7.11.13]
- PRKCB (120876193): protein kinase C beta type isoform X1 [K19662; EC 2.7.11.13]
- PRKCG (120871941): protein kinase C gamma type [K19663; EC 2.7.11.13]
- HAP1 (120867144): LOW QUALITY PROTEIN: huntingtin-associated protein 1 [K04647]
- GABARAPL1 (120858827): gamma-aminobutyric acid receptor-associated protein-like 1 [K08341]
- GABARAPL2 (120872848): gamma-aminobutyric acid receptor-associated protein-like 2 [K08341]
- GABARAP (120866076): gamma-aminobutyric acid receptor-associated protein [K08341]
- NSF (120866986): vesicle-fusing ATPase isoform X1 [K06027; EC 3.6.4.6]
- TRAK2 (120854619): trafficking kinesin-binding protein 2 [K15374]
- PLCL1 (120854654): inactive phospholipase C-like protein 1 [K15375]
- GPHN (120852804): gephyrin isoform X1 [K15376; EC 2.10.1.1, 2.7.7.75]
- SLC12A5 (120869125): solute carrier family 12 member 5 isoform X1 [K23967]
- GABRR3 (120853031): gamma-aminobutyric acid receptor subunit rho-3 [K05190]
- GABRR2 (120862726): gamma-aminobutyric acid receptor subunit rho-2 [K05190]
- GABRR1 (120862729): gamma-aminobutyric acid receptor subunit rho-1 [K05190]
- CACNA1A (120864066): voltage-dependent P/Q-type calcium channel subunit alpha-1A isoform X1 [K04344]
- CACNA1B (120852240): voltage-dependent N-type calcium channel subunit alpha-1B isoform X1 [K04849]
- CACNA1C (120857839): voltage-dependent L-type calcium channel subunit alpha-1C isoform X1 [K04850]
- CACNA1D (120868392): voltage-dependent L-type calcium channel subunit alpha-1D isoform X1 [K04851]
- CACNA1F (120881638): voltage-dependent L-type calcium channel subunit alpha-1F [K04853]
- CACNA1S (120880100): voltage-dependent L-type calcium channel subunit alpha-1S isoform X1 [K04857]
- GABBR2 (120862678): gamma-aminobutyric acid type B receptor subunit 2 [K04615]
- GABBR1 (120870325): gamma-aminobutyric acid type B receptor subunit 1 [K04615]
- GNAI1 (120878127): guanine nucleotide-binding protein G(i) subunit alpha-1 [K04630]
- GNAI2 (120868293): guanine nucleotide-binding protein G(i) subunit alpha-2 [K04630]
- GNAI3 (120856729): guanine nucleotide-binding protein G(i) subunit alpha-3 [K04630]
- GNAO1 (120873213): guanine nucleotide-binding protein G(o) subunit alpha isoform X1 [K04534]
- GNB1 (120880626): guanine nucleotide-binding protein G(I)/G(S)/G(T) subunit beta-1 [K04536]
- GNB2 (120879254): guanine nucleotide-binding protein G(I)/G(S)/G(T) subunit beta-2 [K04537]
- GNB3 (120858736): guanine nucleotide-binding protein G(I)/G(S)/G(T) subunit beta-3 [K07825]
- GNB4 (120871461): guanine nucleotide-binding protein subunit beta-4 [K04538]
- GNB5 (120853003): guanine nucleotide-binding protein subunit beta-5 isoform X1 [K04539]
- GNG2 (120853103): guanine nucleotide-binding protein G(I)/G(S)/G(O) subunit gamma-2 [K07826]
- GNG3 (120874576): guanine nucleotide-binding protein G(I)/G(S)/G(O) subunit gamma-3 [K04540]
- 120860493: guanine nucleotide-binding protein G(I)/G(S)/G(O) subunit gamma-4 [K04541]
- 120865418: guanine nucleotide-binding protein G(I)/G(S)/G(O) subunit gamma-4 [K04541]
- GNG5 (120856943): guanine nucleotide-binding protein G(I)/G(S)/G(O) subunit gamma-5 [K04542]
- GNG7 (120864776): guanine nucleotide-binding protein G(I)/G(S)/G(O) subunit gamma-7 [K04543]
- GNG10 (120863079): guanine nucleotide-binding protein G(I)/G(S)/G(O) subunit gamma-10 [K04545]
- GNG11 (120877950): guanine nucleotide-binding protein G(I)/G(S)/G(O) subunit gamma-11 [K04546]
- GNG14 (120864061): putative guanine nucleotide-binding protein G(I)/G(S)/G(O) subunit gamma-14 [K04347]
- GNG12 (120857016): guanine nucleotide-binding protein G(I)/G(S)/G(O) subunit gamma-12 [K04347]
- GNG13 (120855448): guanine nucleotide-binding protein G(I)/G(S)/G(O) subunit gamma-13 [K04547]
- GNGT1 (120877949): guanine nucleotide-binding protein G(T) subunit gamma-T1 [K04548]
- GNGT2 (120867306): guanine nucleotide-binding protein G(I)/G(S)/G(O) subunit gamma-T2 [K04549]
- ADCY1 (120877473): adenylate cyclase type 1 [K08041; EC 4.6.1.1]
- ADCY2 (120879368): adenylate cyclase type 2 [K08042; EC 4.6.1.1]
- ADCY3 (120851596): adenylate cyclase type 3 isoform X1 [K08043; EC 4.6.1.1]
- ADCY4 (120853482): adenylate cyclase type 4 [K08044; EC 4.6.1.1]
- ADCY5 (120870754): adenylate cyclase type 5 [K08045; EC 4.6.1.1]
- 120861292: adenylate cyclase 6 [K08046; EC 4.6.1.1]
- 120858160: adenylate cyclase 6 [K08046; EC 4.6.1.1]
- ADCY7 (120872811): adenylate cyclase type 7 isoform X1 [K08047; EC 4.6.1.1]
- ADCY8 (120878868): adenylate cyclase type 8 isoform X1 [K08048; EC 4.6.1.1]
- ADCY9 (120874335): adenylate cyclase type 9 [K08049; EC 4.6.1.1]
- 120880571: G protein-activated inward rectifier potassium channel 2-like [K05000]
- SLC6A1 (120868131): sodium- and chloride-dependent GABA transporter 1 [K05034]
- SLC6A13 (120857860): sodium- and chloride-dependent GABA transporter 2 isoform X1 [K05046]
- SLC6A11 (120868130): sodium- and chloride-dependent GABA transporter 3 [K05044]
- SLC6A12 (120857859): sodium- and chloride-dependent betaine transporter isoform X1 [K05045]
- GLUL (120880488): glutamine synthetase [K01915; EC 6.3.1.2]
- 120865484: glutamine synthetase-like [K01915; EC 6.3.1.2]
- SLC38A3 (120868292): sodium-coupled neutral amino acid transporter 3 isoform X1 [K13576]
- SLC38A5 (120860580): sodium-coupled neutral amino acid transporter 5 [K14992]

[Compounds on the reference map, across all species]
L-Glutamate; 2-Oxoglutarate; Succinate; L-Glutamine; Calcium cation; Potassium cation; 4-Aminobutanoate; 3',5'-Cyclic AMP; Cl-

[Related pathways]
- Citrate cycle (TCA cycle); Alanine, aspartate and glutamate metabolism; Endocytosis; Synaptic vesicle cycle
